A KEGG organism pathway
Organism: Aliivibrio fischeri MJ11 (Prokaryotes > Bacteria > other Gammaproteobacteria > Aliivibrio)
Derived from the reference map by orthology, which does not show that the pathway is active here.

[Reaction sequence 1 (genes listed for only part of it)]
1) Pyruvate => (R)-2-Methylmalate. Reaction R07399. No gene is listed for this step.
2) (R)-2-Methylmalate <=> 2-Methylmaleate. (R)-2-Methylmalate <=> 2-Methylmaleate + H2O (R03896, EC 4.2.1.35). Catalysed by 3-isopropylmalate/(R)-2-methylmalate dehydratase large subunit: leuC (VFMJ11_0281); 3-isopropylmalate/(R)-2-methylmalate dehydratase small subunit: leuD (VFMJ11_0280).
3) 2-Methylmaleate <=> D-erythro-3-Methylmalate. 2-Methylmaleate + H2O <=> D-erythro-3-Methylmalate (R03898, EC 4.2.1.35). Catalysed by 3-isopropylmalate/(R)-2-methylmalate dehydratase large subunit: leuC; 3-isopropylmalate/(R)-2-methylmalate dehydratase small subunit: leuD.
4) D-erythro-3-Methylmalate <=> 2-Oxobutanoate. 2-Oxobutanoate + CO2 + NADH + H+ <=> D-erythro-3-Methylmalate + NAD+ (R00994, EC 1.1.1.85). Catalysed by 3-isopropylmalate dehydrogenase: leuB (VFMJ11_0282).

[Further reactions]
Pyruvate => (S)-2-Acetolactate. (S)-2-Acetolactate + CO2 <=> 2 Pyruvate (R00226, EC 2.2.1.6). Catalysed by acetolactate synthase I/II/III large subunit: ilvB_1 (VFMJ11_2375), ilvB_2 (VFMJ11_2691); acetolactate synthase I/III small subunit: ilvN (VFMJ11_2374); acetolactate synthase II small subunit: VFMJ11_2692.
Itaconate <=> Itaconyl-CoA. ATP + Itaconate + CoA <=> ADP + Orthophosphate + Itaconyl-CoA (R02404, EC 6.2.1.5). Catalysed by succinyl-CoA synthetase alpha subunit: VFMJ11_0864; succinyl-CoA synthetase beta subunit: VFMJ11_0863.

[Compounds on the reference map, across all species]
Pyruvate; Acetyl-CoA; L-Glutamate; 2-Oxoglutarate; Acetate; Glyoxylate; Propanoyl-CoA; 2-Oxobutanoate; cis-Aconitate; Itaconate; Itaconyl-CoA; 4-Methylene-L-glutamate; (R)-Acetoin; (3S)-Citramalyl-CoA; 4-Methylene-L-glutamine; Mesaconate; 2-Methylmaleate; trans-Aconitate; (R)-2-Methylmalate; (S)-2-Methylmalate; 2-Hydroxyglutarate; Propanoyl phosphate; L-threo-3-Methylaspartate; (S)-2-Acetolactate; L-erythro-3-Methylmalyl-CoA; 2-Methylfumaryl-CoA; L-threo-3-Methylmalate; Methyloxaloacetate; D-threo-3-Methylmalate; D-erythro-3-Methylmalate; Parapyruvate; 4-Hydroxy-4-methylglutamate; 4-Methylene-2-oxoglutarate; 4-Methyl-L-glutamate; 2-Hydroxyparaconate

This pathway is C5-Branched dibasic acid metabolism - Aliivibrio fischeri MJ11.
KEGG pathway vfm00660
Class: Metabolism > Carbohydrate metabolism

[Related pathways]
Glycolysis / Gluconeogenesis; Citrate cycle (TCA cycle); Alanine, aspartate and glutamate metabolism; Valine, leucine and isoleucine biosynthesis; Pyruvate metabolism; Propanoate metabolism; Nicotinate and nicotinamide metabolism
